Malonyl-CoA biosynthesis in Piedraia hortae CBS 480.64

Class: Lipid metabolism. Proteins placed by automatic annotation (unreviewed entries).

Sub-pathway: malonyl-CoA from acetyl-CoA
Step 1 of 1: biotin carboxylase (EC 6.3.4.14); acetyl-CoA carboxylase (EC 6.4.1.2). Genes: K470DRAFT_272030 (A0A6A7BUS4)
  N(6)-biotinyl-L-lysyl-[protein] + hydrogencarbonate + ATP = N(6)-carboxybiotinyl-L-lysyl-[protein] + ADP + phosphate + H(+) [RHEA:13501]
  hydrogencarbonate + acetyl-CoA + ATP = malonyl-CoA + ADP + phosphate + H(+) [RHEA:11308]
